A KEGG organism pathway
Organism: Calothrix sp. NIES-2098 (Prokaryotes > Bacteria > Cyanobacteriota > Calothrix)
Derived from the reference map by orthology, which does not show that the pathway is active here.

Reaction sequence 1
(1) L-Aspartate => Iminoaspartate. L-Aspartate + Oxygen <=> Iminoaspartate + Hydrogen peroxide (R00481, EC 1.4.3.16). Catalysed by L-aspartate oxidase: NIES2098_53770.
(2) Iminoaspartate => Quinolinate. Quinolinate + 2 H2O + Orthophosphate <=> Iminoaspartate + Glycerone phosphate (R04292, EC 2.5.1.72). Catalysed by quinolinate synthase: NIES2098_58950.
(3) Quinolinate => Nicotinate D-ribonucleotide. Nicotinate D-ribonucleotide + Diphosphate + CO2 <=> Quinolinate + 5-Phospho-alpha-D-ribose 1-diphosphate (R03348, EC 2.4.2.19). Catalysed by nicotinate-nucleotide pyrophosphorylase (carboxylating): NIES2098_36440.
(4) Nicotinate D-ribonucleotide <=> Deamino-NAD+. ATP + Nicotinate D-ribonucleotide <=> Diphosphate + Deamino-NAD+ (R03005, EC 2.7.7.1, 2.7.7.18). Catalysed by nicotinate-nucleotide adenylyltransferase: NIES2098_35420, NIES2098_68790; HTH-type transcriptional regulator, transcriptional repressor of NAD biosynthesis genes: NIES2098_37310.
(5) Deamino-NAD+ => NAD+. ATP + Deamino-NAD+ + L-Glutamine + H2O <=> AMP + Diphosphate + NAD+ + L-Glutamate (R00257, EC 6.3.5.1). Catalysed by NAD+ synthase (glutamine-hydrolysing): NIES2098_68810.

Further reactions
- Succinate semialdehyde => Succinate. Succinate semialdehyde + NAD+ + H2O <=> Succinate + NADH + H+ (R00713, EC 1.2.1.16). Catalysed by succinate-semialdehyde dehydrogenase / glutarate-semialdehyde dehydrogenase: NIES2098_44770.
- Succinate semialdehyde => Succinate. Succinate semialdehyde + NADP+ + H2O <=> Succinate + NADPH + H+ (R00714, EC 1.2.1.16, 1.2.1.79). Catalysed by succinate-semialdehyde dehydrogenase / glutarate-semialdehyde dehydrogenase: NIES2098_44770.
- Nicotinate D-ribonucleotide <=> Nicotinate. Nicotinate D-ribonucleotide + Diphosphate + ADP + Orthophosphate <=> Nicotinate + 5-Phospho-alpha-D-ribose 1-diphosphate + ATP + H2O + H+ (R01724, EC 6.3.4.21). Catalysed by nicotinate phosphoribosyltransferase: NIES2098_68780.
- Nicotinate D-ribonucleotide => Nicotinate D-ribonucleoside. Nicotinate D-ribonucleotide + H2O <=> Nicotinate D-ribonucleoside + Orthophosphate (R03346, EC 3.1.3.5). Catalysed by 5'/3'-nucleotidase: NIES2098_50920, NIES2098_63720.
- Nicotinamide D-ribonucleotide <=> NAD+. ATP + Nicotinamide D-ribonucleotide <=> Diphosphate + NAD+ (R00137, EC 2.7.7.1, 2.7.7.18). Catalysed by nicotinate-nucleotide adenylyltransferase: NIES2098_35420, NIES2098_68790; HTH-type transcriptional regulator, transcriptional repressor of NAD biosynthesis genes: NIES2098_37310.
- NAD+ => NADP+. ATP + NAD+ <=> ADP + NADP+ (R00104, EC 2.7.1.23). Catalysed by NAD+ kinase: NIES2098_45100, NIES2098_12100.
- NAD+ => Nicotinamide. NAD+ + Histone N6-acetyl-L-lysine + H2O <=> Nicotinamide + Histone-L-lysine + O-Acetyl-ADP-ribose + H+ (R10633, EC 2.3.1.286). Catalysed by NAD-dependent protein deacetylase/lipoamidase: NIES2098_36550.
- NAD+ => Nicotinamide. NAD+ + Protein N6-acetyl-L-lysine + H2O <=> Nicotinamide + Protein lysine + O-Acetyl-ADP-ribose + H+ (R10634, EC 2.3.1.286). Catalysed by NAD-dependent protein deacetylase/lipoamidase: NIES2098_36550.
- NAD+ <=> NADP+. NADPH + NAD+ + H+ <=> NADP+ + NADH + H+ (R13176, EC 7.1.1.1). Catalysed by proton-translocating NAD(P)+ transhydrogenase subunit alpha: NIES2098_20460, NIES2098_62010, NIES2098_62020; proton-translocating NAD(P)+ transhydrogenase subunit beta: pntB (NIES2098_20470), NIES2098_62000.
- Nicotinamide D-ribonucleotide => Nicotinamide-beta-riboside. Nicotinamide D-ribonucleotide + H2O <=> Nicotinamide-beta-riboside + Orthophosphate (R02323, EC 3.1.3.5). Catalysed by 5'/3'-nucleotidase: NIES2098_50920, NIES2098_63720.
- Nicotinamide-beta-riboside => Nicotinamide D-ribonucleotide. ATP + Nicotinamide-beta-riboside <=> ADP + Nicotinamide D-ribonucleotide (R02324, EC 2.7.1.22). Catalysed by HTH-type transcriptional regulator, transcriptional repressor of NAD biosynthesis genes: NIES2098_37310.

The pathway described above: Nicotinate and nicotinamide metabolism - Calothrix sp. NIES-2098
KEGG pathway caln00760
Class: Metabolism > Metabolism of cofactors and vitamins

Modules complete in this genome
- NAD biosynthesis, aspartate => quinolinate => NAD (M00115)
